Exchange and demand reactions in Curvibacter lanceolatus ATCC 14669
Subsystem of EMBL GEMs Curvibacter lanceolatus ATCC 14669, a genome-scale metabolic model of Curvibacter lanceolatus ATCC 14669. It holds 181 reactions.

Boundary reactions, extracellular space, both ways: D-Glucose; H2O; 1,4-alpha-D-glucan; 2',3'-Cyclic AMP; 2',3'-Cyclic CMP; 2',3'-Cyclic GMP; 2',3'-Cyclic UMP; 2-Dehydro-D-gluconate; H+; 2-Phosphoglycolate; 3,4-Dihydroxybenzoate; 3,4-Dihydroxy-trans-cinnamate; L-Leucine; 3'-AMP; 3'-cmp; 3'-GMP; 3 Hydroxyphenylacetic acid; 3-Methylbutanoic acid; 3'-UMP; 4-Hydroxybenzoate; L-Alanine; Chloride; 5-Methylthio-D-ribose; L-Arabinose; Acetaldehyde; Acetate; Phosphate; Ammonium; Acetamide; Agmatine; 2-Oxoglutarate; L-Malate; D-Alanyl-D-alanine; L-Asparagine; D-Alanine; L-Glutamine; L-Threonine; L-Arginine; Maltose; Maltotriose; D Arabinose; Fe3+; L-Lysine; Ornithine; L-Aspartate; L-Phenylalanine; Arsenite; Arsenate; Potassium; L-Proline; Methanol; R R 2 3 Butanediol; Butanol; Butanesulfonate; Butanesulfonate; Butyrate (n-C4:0); Benzaldehyde; Benzoate; Calcium; 1,5-Diaminopentane; Choline sulfate; Citrate; Magnesium; Mn2+; Co2+; Zinc; Succinate; Formate; Cold adapted KDO(2)-lipid (A); Oxalate; CO2; Coniferol; Coprogen; Coprogen unloaded (no Fe(III)); Cu2+; Cu+; Cyanate; O2; L-Glutamate; Diacetyl; Decanoate (n-C10:0); D-Lactate; Phosphoethanolamine KDO(2)-lipid (A); D-Galacturonate; Ethanolamine; Ethanesulfonate; Ethanesulfonate; Ethanol; H2; Fe2+; Enterochelin; Fe-enterobactin; Folate; D-Fructose; Fumarate; Sn-Glycero-3-phosphocholine; Sn-Glycero-3-phospho-1-inositol; Glycerophosphoserine; D-Galactose; L-Galactonate; D Galactarate; D-Galactarate; Reduced glutathione; D-Glucarate; D-Glucuronate; Glycerol 3-phosphate; Glycine betaine; Glycerol 2-phosphate; Glycolate; Glycerol; 4-Amino-4-deoxy-L-arabinose modified core oligosaccharide lipid A (G. metallireducens, variant 1); Oxidized glutathione; Hydrogen peroxide; Guanine; Hydrogen sulfide; 3-hydroxycinnamic acid; Hexanesulfonate; L-Histidine; 4-Hydroxyphenylacetate; 3-(3-hydroxy-phenyl)propionate; Hypoxanthine; Hexanoate (n-C6:0); Taurine; Isobutyrate; L-Isoleucine; Myo-Inositol; Isethionic acid; Isethionate; KDO(2)-lipid IV(A); Lactose; L-Cysteate; L-Lactate; D-Malate; D-Mannose 1-phosphate; Mannotriose (beta-1,4); L-Methionine; Molybdate; Methanesulfonate; NMN; Nitrite; N Ribosylnicotinamide C11H15N2O5; Nitrate; Nitric oxide; Oxaloacetate; Undecaprenyl diphosphate galactose-rhamnose-mannose-abequose-acetyl; Octanoate (n-C8:0); Orotate; Phenylacetic acid; (R)-Pantothenate; Propionate (n-C3:0).
Boundary reactions, extracellular space, both ways: Phenylpropanoate; L-Prolinylglycine; Pyruvate; Sulfate; L-Tryptophan; L-Valine; Spermidine; Urea; D-Ribose; D-Sorbitol; Shikimate; Sulfite; Sulfur; Sulfoacetate; Sulfoacetate; Trans 4 Hydroxycinnamate; D-tartrate; L-tartrate; Trimethylamine; Trimethylamine N-oxide; Toluene; Thiosulfate; Uracil; Xanthine; Xanthosine.
Boundary reactions, cytosol, leaves the system: 2-Octaprenyl-6-hydroxyphenol; 4-Hydroxy-benzyl alcohol; 5'-deoxyribose; Bis-molybdopterin guanine dinucleotide; Heme O; Lipoate (protein bound).